# Glycerolipid metabolism - Corynebacterium confusum
KEGG pathway ccou00561
Organism: Corynebacterium confusum (Prokaryotes > Bacteria > Actinomycetota > Corynebacterium)
Derived from the reference map by orthology, which does not show that the pathway is active here.
Class: Metabolism > Lipid metabolism

[Acylglycerol degradation (module M00098, partly present)]
1. Triacylglycerol => 1,2-Diacyl-sn-glycerol. Triacylglycerol + H2O <=> 1,2-Diacyl-sn-glycerol + Fatty acid (R02250, EC 3.1.1.3). Catalysed by triacylglycerol lipase: estB1 (CCONF_00465).
2. 1,2-Diacyl-sn-glycerol => 1-Acylglycerol. 1,2-Diacyl-sn-glycerol + H2O <=> 1-Acylglycerol + Fatty acid (R02687, EC 3.1.1.3). Catalysed by triacylglycerol lipase: estB1.
3. 1-Acylglycerol => Glycerol. Reaction R01351. No gene is listed for this step.

[Further reactions]
1-Acyl-sn-glycerol 3-phosphate => Phosphatidate. Phosphatidate + CoA <=> 1-Acyl-sn-glycerol 3-phosphate + Acyl-CoA (R02241, EC 2.3.1.51). Catalysed by 1-acyl-sn-glycerol-3-phosphate acyltransferase: plsC1 (CCONF_07950).
1,2-Diacyl-sn-glycerol => Triacylglycerol. Triacylglycerol + CoA <=> 1,2-Diacyl-sn-glycerol + Acyl-CoA (R02251, EC 2.3.1.20). Catalysed by diacylglycerol O-acyltransferase / trehalose O-mycolyltransferase / mycolyltransferase Ag85: fbpC (CCONF_10775).
UDP-glucose => UDP-6-sulfoquinovose. UDP-glucose + Sulfite <=> UDP-6-sulfoquinovose + H2O (R05775, EC 3.13.1.1). Catalysed by UDP-sulfoquinovose synthase: galE1 (CCONF_04010).
sn-Glycerol 3-phosphate => Glycerol. sn-Glycerol 3-phosphate + H2O <=> Glycerol + Orthophosphate (R00841, EC 3.1.3.21). Catalysed by glycerol-1-phosphatase: yutF (CCONF_05690).
Glycerol => sn-Glycerol 3-phosphate. ATP + Glycerol <=> ADP + sn-Glycerol 3-phosphate (R00847, EC 2.7.1.30). Catalysed by glycerol kinase: glpK (CCONF_10835).
D-Glycerate => 2-Phospho-D-glycerate. D-Glycerate + ATP <=> 2-Phospho-D-glycerate + ADP (R08572, EC 2.7.1.165). Catalysed by glycerate 2-kinase: garK (CCONF_07555).
